Coenzyme A biosynthesis in Lactonifactor longoviformis DSM 17459

Class: Cofactor biosynthesis. Proteins placed by automatic annotation (unreviewed entries).

Sub-pathway: CoA from (R)-pantothenate
Step 1 of 5: pantothenate kinase (EC 2.7.1.33). Genes: coaX (SAMN02745158_03629, A0A1M5BES3)
  (R)-pantothenate + ATP = (R)-4'-phosphopantothenate + ADP + H(+) [RHEA:16373]
Step 4 of 5: pantetheine-phosphate adenylyltransferase (EC 2.7.7.3). Genes: coaD (SAMN02745158_01735, A0A1M4WUR1)
  (R)-4'-phosphopantetheine + ATP + H(+) = 3'-dephospho-CoA + diphosphate [RHEA:19801]
Step 5 of 5: dephospho-CoA kinase (EC 2.7.1.24). Genes: coaE (SAMN02745158_02486, A0A1M4YS43)
  3'-dephospho-CoA + ATP = ADP + CoA + H(+) [RHEA:18245]
